Transport, Outer Membrane in Salipaludibacillus aurantiacus S9
Subsystem of EMBL GEMs Salipaludibacillus aurantiacus S9, a genome-scale metabolic model of Salipaludibacillus aurantiacus S9. It holds 18 reactions and 1 gene.
The model file names no subsystems; reactions are grouped by the subsystem or pathway that their identifiers have in BiGG, VMH, KEGG or MetaCyc, so a group may be only a fragment of its pathway.

1. Ketogluconate transport via diffusion  extracellular to periplasm
   2-Dehydro-D-gluconate [extracellular space] ⇌ 2-Dehydro-D-gluconate [periplasm]

2. 3-methylbutanoic acid transport via diffusion (extracellular to periplasm)
   3-Methylbutanoic acid [extracellular space] ⇌ 3-Methylbutanoic acid [periplasm]
   Genes: WP_093054962.1

3. 4-hydroxybenzaldehyde transport via diffusion (extracellular to periplasm)
   4-Hydroxybenzaldehyde [extracellular space] ⇌ 4-Hydroxybenzaldehyde [periplasm]
   Genes: WP_093054962.1

4. 4-Hydroxybenzoate transport (extracellular)
   4-Hydroxybenzoate [extracellular space] ⇌ 4-Hydroxybenzoate [periplasm]
   Genes: WP_093054962.1

5. Arsenate transporter (extracellular to periplasm)
   Arsenate [extracellular space] ⇌ Arsenate [periplasm]
   Genes: WP_093054962.1

6. Butanol transport via diffusion (extracellular to periplasm)
   Butanol [extracellular space] ⇌ Butanol [periplasm]
   Genes: WP_093054962.1

7. Benzaldehyde transport via diffusion (Extra-organism to periplasm)
   Benzaldehyde [periplasm] ⇌ Benzaldehyde [extracellular space]
   Genes: WP_093054962.1

8. Catechol transport via diffusion  extracellular to periplasm
   Catechol [extracellular space] ⇌ Catechol [periplasm]

9. Fatty acid (dodecanoate) transport via facilitated irreversible diffusion (extracellular to periplasm)
   Dodecanoate (n-C12:0) [extracellular space] → Dodecanoate (n-C12:0) [periplasm]

10. Guanine transport via diffusion (extracellular to periplasm)
   Guanine [extracellular space] ⇌ Guanine [periplasm]
   Genes: WP_093054962.1

11. Hexadecenoate transport via facilitated irreversible diffusion (extracellular to periplasm)
   Hexadecenoate (n-C16:1) [extracellular space] → Hexadecenoate (n-C16:1) [periplasm]

12. 4-hydroxyphenylacetate transport via diffusion (extracellular to periplasm)
   4-Hydroxyphenylacetate [extracellular space] ⇌ 4-Hydroxyphenylacetate [periplasm]

13. Inosine transport via diffusion (extracellular to periplasm)
   Inosine [extracellular space] ⇌ Inosine [periplasm]

14. Oxalate:Formate antiporter (extracellular to periplasm)
   Oxalate [extracellular space] ⇌ Oxalate [periplasm]
   Genes: WP_093054962.1

15. Protoheme transport irreversible out via diffusion (periplasm to extracellular)
   Protoheme [periplasm] → Protoheme [extracellular space]

16. Propanol transport via diffusion (extracellular to periplasm)
   1-Propanol [extracellular space] ⇌ 1-Propanol [periplasm]
   Genes: WP_093054962.1

17. Toluene  outer membrane porin transport
   Toluene [extracellular space] ⇌ Toluene [periplasm]
   Genes: WP_093054962.1

18. Tetradecenoate transport via facilitated irreversible diffusion (extracellular to periplasm)
   Tetradecenoate (n-C14:1) [extracellular space] → Tetradecenoate (n-C14:1) [periplasm]